Glutathione biosynthesis in Piprites chloris

Class: Sulfur metabolism. Proteins placed by automatic annotation (unreviewed entries).

Sub-pathway: glutathione from L-cysteine and L-glutamate
Step 1 of 2: glutamate--cysteine ligase (EC 6.3.2.2). Genes: Gclc (PIPCHL_R14282, A0A7L0IR54)
  L-cysteine + L-glutamate + ATP = gamma-L-glutamyl-L-cysteine + ADP + phosphate + H(+) [RHEA:13285]
Step 2 of 2: glutathione synthase (EC 6.3.2.3). Genes: Gss (PIPCHL_R07647, A0A7L0JFI7)
  gamma-L-glutamyl-L-cysteine + glycine + ATP = glutathione + ADP + phosphate + H(+) [RHEA:13557]
  gamma-L-glutamyl-(2S)-2-aminobutanoate + glycine + ATP = ophthalmate + ADP + phosphate + H(+) [RHEA:72075]

Not placed at a step:
Other members. Genes: Gclm (PIPCHL_R10699, A0A7L0IJ66)
